One subsystem of EMBL GEMs Fuerstia marisgermanicae NH11, a genome-scale metabolic model of Fuerstia marisgermanicae NH11: 56 reactions and 23 genes.
The model file names no subsystems; reactions are grouped by the subsystem or pathway that their identifiers have in BiGG, VMH, KEGG or MetaCyc, so a group may be only a fragment of its pathway.

- Butanoyl-CoA + FAD ⇌ Crotonoyl-CoA + FADH2 in the cytosol. Acyl-CoA dehydrogenase (butanoyl-CoA) (EC 1.3.99.3), encoded by WP_077022511.1.
- (S)-3-Hydroxybutanoyl-CoA ⇌ Crotonoyl-CoA + H2O in the cytosol. 3-hydroxyacyl-CoA dehydratase (3-hydroxybutanoyl-CoA) (EC 4.2.1.55), encoded by WP_077022510.1.
- FAD + Hexanoyl-CoA (n-C6:0CoA) ⇌ FADH2 + Trans-Hex-2-enoyl-CoA in the cytosol. Acyl-CoA dehydrogenase (hexanoyl-CoA) (EC 1.3.99.3), encoded by WP_077022511.1.
- (S)-3-Hydroxyhexanoyl-CoA ⇌ H2O + Trans-Hex-2-enoyl-CoA in the cytosol. 3-hydroxyacyl-CoA dehydratase (3-hydroxyhexanoyl-CoA) (EC 4.2.1.74), encoded by WP_077022510.1.
- FAD + Octanoyl-CoA (n-C8:0CoA) ⇌ FADH2 + Trans-Oct-2-enoyl-CoA in the cytosol. Acyl-CoA dehydrogenase (octanoyl-CoA) (EC 1.3.99.3), encoded by WP_077022511.1.
- (S)-3-Hydroxyoctanoyl-CoA ⇌ H2O + Trans-Oct-2-enoyl-CoA in the cytosol. 3-hydroxyacyl-CoA dehydratase (3-hydroxyoctanoyl-CoA) (EC 4.2.1.74), encoded by WP_077022510.1.
- Dodecanoyl-CoA (n-C12:0CoA) + FAD → Trans-Dodec-2-enoyl-CoA + FADH2 in the cytosol. Acyl-CoA dehydrogenase (dodecanoyl-CoA) (EC 1.3.99.3), encoded by WP_077022511.1.
- (S)-3-Hydroxydodecanoyl-CoA ⇌ Trans-Dodec-2-enoyl-CoA + H2O in the cytosol. 3-hydroxyacyl-CoA dehydratase (3-hydroxydodecanoyl-CoA) (EC 4.2.1.74), encoded by WP_077022510.1.
- FAD + Tetradecanoyl-CoA (n-C14:0CoA) ⇌ FADH2 + Trans-Tetradec-2-enoyl-CoA in the cytosol. Acyl-CoA dehydrogenase (tetradecanoyl-CoA) (EC 1.3.99.3), encoded by WP_077022511.1.
- Tetradecenoyl-CoA (n-C14:1CoA) ⇌ Trans-Tetradec-2-enoyl-CoA in the cytosol. 3-cis-2-trans-enoyl-CoA isomerase (EC 5.3.3.8), encoded by WP_077025876.1.
- (S)-3-Hydroxytetradecanoyl-CoA ⇌ H2O + Trans-Tetradec-2-enoyl-CoA in the cytosol. 3-hydroxyacyl-CoA dehydratase (3-hydroxytetradecanoyl-CoA) (EC 4.2.1.74), encoded by WP_077022510.1.
- FAD + Stearoyl-CoA (n-C18:0CoA) ⇌ FADH2 + Trans-Octadec-2-enoyl-CoA in the cytosol. Acyl-CoA dehydrogenase (octadecanoyl-CoA), encoded by WP_077022511.1.
- Octadecenoyl-CoA (n-C18:1CoA) ⇌ Trans-Octadec-2-enoyl-CoA in the cytosol. 3-cis-2-trans-enoyl-CoA isomerase (EC 5.3.3.8), encoded by WP_077025876.1.
- (S)-3-Hydroxyoctadecanoyl-CoA ⇌ H2O + Trans-Octadec-2-enoyl-CoA in the cytosol. 3-hydroxyacyl-CoA dehydratase (3-hydroxyoctadecanoyl-CoA) (EC 4.2.1.134), encoded by WP_077022510.1.
- Hexadecenoyl-CoA (n-C16:1CoA) ⇌ Trans-Hexadec-2-enoyl-CoA in the cytosol. 3-cis-2-trans-enoyl-CoA isomerase (EC 5.3.3.8), encoded by WP_077025876.1.
- FAD + Palmitoyl-CoA (n-C16:0CoA) ⇌ FADH2 + Trans-Hexadec-2-enoyl-CoA in the cytosol. Acyl-CoA dehydrogenase (hexadecanoyl-CoA) (EC 1.3.99.3), encoded by WP_077022511.1.
- (S)-3-Hydroxyhexadecanoyl-CoA ⇌ H2O + Trans-Hexadec-2-enoyl-CoA in the cytosol. 3-hydroxyacyl-CoA dehydratase (3-hydroxyhexadecanoyl-CoA) (EC 4.2.1.74), encoded by WP_077022510.1.
- 2 Acetyl-CoA ⇌ Acetoacetyl-CoA + CoA in the cytosol. Acetyl-CoA C-acetyltransferase (EC 2.3.1.9), encoded by WP_077022509.1 or WP_077025088.1.
- Acetoacetyl-CoA + H+ + NADH ⇌ (S)-3-Hydroxybutanoyl-CoA + NAD+ in the cytosol. 3-hydroxyacyl-CoA dehydrogenase (acetoacetyl-CoA) (EC 1.1.1.35), encoded by WP_077022510.1 or WP_077023334.1.
- (S)-3-Hydroxybutanoyl-CoA + NAD+ → Acetoacetyl-CoA + H+ + NADH in the cytosol. 3-hydroxyacyl-CoA dehydrogenase (acetoacetyl-CoA) (EC 1.1.1.35), encoded by WP_077022510.1 or WP_077025876.1.
- Acetoacetyl-CoA + CoA → 2 Acetyl-CoA in the cytosol. 3-ketoacyl-CoA thiolase (EC 2.3.1.9), encoded by WP_077022509.1.
- Acetyl-CoA + Butanoyl-CoA ⇌ 3-Oxohexanoyl-CoA + CoA in the cytosol. Acetyl-CoA C-acyltransferase (butanoyl-CoA) (r) (EC 2.3.1.9), encoded by WP_077022509.1 or WP_077025088.1.
- 3-Oxohexanoyl-CoA + H+ + NADH ⇌ (S)-3-Hydroxyhexanoyl-CoA + NAD+ in the cytosol. 3-hydroxyacyl-CoA dehydrogenase (3-oxohexanoyl-CoA) (EC 1.1.1.35), encoded by WP_077022510.1 or WP_077023334.1.
- (S)-3-Hydroxyhexanoyl-CoA + NAD+ → 3-Oxohexanoyl-CoA + H+ + NADH in the cytosol. 3-hydroxyacyl-CoA dehydrogenase (3-oxohexanoyl-CoA) (EC 1.1.1.35), encoded by WP_077022510.1 or WP_077025876.1.
- Acetyl-CoA + Hexanoyl-CoA (n-C6:0CoA) ⇌ 3-Oxooctanoyl-CoA + CoA in the cytosol. Acetyl-CoA C-acyltransferase (hexanoyl-CoA) (r) (EC 2.3.1.9), encoded by WP_077022509.1.
- 3-Oxooctanoyl-CoA + H+ + NADH ⇌ (S)-3-Hydroxyoctanoyl-CoA + NAD+ in the cytosol. 3-hydroxyacyl-CoA dehydrogenase (3-oxooctanoyl-CoA) (EC 1.1.1.35), encoded by WP_077022510.1 or WP_077023334.1.
- (S)-3-Hydroxyoctanoyl-CoA + NAD+ → 3-Oxooctanoyl-CoA + H+ + NADH in the cytosol. 3-hydroxyacyl-CoA dehydrogenase (3-oxooctanoyl-CoA) (EC 1.1.1.35), encoded by WP_077022510.1 or WP_077025876.1.
- Acetyl-CoA + Octanoyl-CoA (n-C8:0CoA) ⇌ 3-Oxodecanoyl-CoA + CoA in the cytosol. Acetyl-CoA C-acyltransferase (octanoyl-CoA) (r) (EC 2.3.1.9), encoded by WP_077022509.1.
- 3-Oxodecanoyl-CoA + H+ + NADH ⇌ (S)-3-Hydroxydecanoyl-CoA + NAD+ in the cytosol. 3-hydroxyacyl-CoA dehydrogenase (3-oxodecanoyl-CoA) (EC 1.1.1.35), encoded by WP_077022510.1 or WP_077023334.1.
- (S)-3-Hydroxydecanoyl-CoA ⇌ Trans-Dec-2-enoyl-CoA + H2O in the cytosol. 3-hydroxyacyl-CoA dehydratase (3-hydroxydecanoyl-CoA) (EC 4.2.1.74), encoded by WP_077022510.1.
- Decanoyl-CoA (n-C10:0CoA) + FAD ⇌ Trans-Dec-2-enoyl-CoA + FADH2 in the cytosol. Acyl-CoA dehydrogenase (decanoyl-CoA) (EC 1.3.99.3), encoded by WP_077022511.1.
- (S)-3-Hydroxydecanoyl-CoA + NAD+ → 3-Oxodecanoyl-CoA + H+ + NADH in the cytosol. 3-hydroxyacyl-CoA dehydrogenase (3-oxodecanoyl-CoA) (EC 1.1.1.35), encoded by WP_077022510.1 or WP_077025876.1.
- Acetyl-CoA + Dodecanoyl-CoA (n-C12:0CoA) ⇌ 3-Oxotetradecanoyl-CoA + CoA in the cytosol. Acetyl-CoA C-acyltransferase (dodecanoyl-CoA) (r) (EC 2.3.1.9), encoded by WP_077022509.1.
- 3-Oxotetradecanoyl-CoA + H+ + NADH ⇌ (S)-3-Hydroxytetradecanoyl-CoA + NAD+ in the cytosol. 3-hydroxyacyl-CoA dehydrogenase (3-oxotetradecanoyl-CoA) (EC 1.1.1.35), encoded by WP_077022510.1 or WP_077023334.1.
- (S)-3-Hydroxytetradecanoyl-CoA + NAD+ → 3-Oxotetradecanoyl-CoA + H+ + NADH in the cytosol. 3-hydroxyacyl-CoA dehydrogenase (3-oxotetradecanoyl-CoA) (EC 1.1.1.35), encoded by WP_077022510.1 or WP_077025876.1.
- Acetyl-CoA + Tetradecanoyl-CoA (n-C14:0CoA) ⇌ 3-Oxohexadecanoyl-CoA + CoA in the cytosol. Acetyl-CoA C-acyltransferase (tetradecanoyl-CoA) (r) (EC 2.3.1.9), encoded by WP_077022509.1.
- 3-Oxohexadecanoyl-CoA + H+ + NADH ⇌ (S)-3-Hydroxyhexadecanoyl-CoA + NAD+ in the cytosol. 3-hydroxyacyl-CoA dehydrogenase (3-oxohexadecanoyl-CoA) (EC 1.1.1.35), encoded by WP_077022510.1 or WP_077023334.1.
- (S)-3-Hydroxyhexadecanoyl-CoA + NAD+ → 3-Oxohexadecanoyl-CoA + H+ + NADH in the cytosol. 3-hydroxyacyl-CoA dehydrogenase (3-oxohexadecanoyl-CoA) (EC 1.1.1.35), encoded by WP_077022510.1 or WP_077025876.1.
- 3-Oxooctadecanoyl-CoA + CoA ⇌ Acetyl-CoA + Palmitoyl-CoA (n-C16:0CoA) in the cytosol. Acetyl-CoA acyltransferase (hexadecanoyl-CoA), (r), encoded by WP_077022509.1.
- Acetyl-CoA + ATP + Bicarbonate → ADP + H+ + Malonyl-CoA + Phosphate in the cytosol. Acetyl-CoA carboxylase (EC 6.4.1.2), encoded by (WP_077023369.1 and WP_077025550.1 and WP_077026851.1 and WP_099091820.1) or (WP_077023369.1 and WP_077026851.1 and WP_083731978.1 and WP_083732191.1 and WP_099091820.1).
- Acyl carrier protein + Malonyl-CoA ⇌ CoA + Malonyl-[acyl-carrier protein] in the cytosol. Malonyl-CoA-ACP transacylase (EC 2.3.1.86), no gene assigned.
- Acetoacetyl-ACP + 14 H+ + 4 Malonyl-[acyl-carrier protein] + 10 NADPH → 4 Acyl carrier protein + 4 CO2 + Dodecanoyl-ACP (n-C12:0ACP) + 5 H2O + 10 NADP+ in the cytosol. Fatty acid biosynthesis (n-C12:0), encoded by WP_077022668.1 and WP_077026246.1 and WP_077026552.1 and WP_083732660.1.
- Acyl carrier protein + Acetyl-CoA ⇌ Acetyl-ACP + CoA in the cytosol. Acetyl-CoA ACP transacylase (EC 2.3.1.86), encoded by WP_077024153.1 or WP_077028050.1.
- Acetyl-ACP + H+ + Malonyl-[acyl-carrier protein] → Acyl carrier protein + Acetoacetyl-ACP + CO2 in the cytosol. Beta-ketoacyl-ACP synthase (EC 2.3.1.86), encoded by WP_077024153.1 or WP_077026322.1 or WP_077028050.1 or WP_083732660.1 or (WP_077025301.1 and WP_077028050.1).
- Acetoacetyl-ACP + 17 H+ + 5 Malonyl-[acyl-carrier protein] + 12 NADPH → 5 Acyl carrier protein + 5 CO2 + 6 H2O + Myristoyl-ACP (n-C14:0ACP) + 12 NADP+ in the cytosol. Fatty acid biosynthesis (n-C14:0), encoded by WP_077022668.1 and WP_077026246.1 and WP_077026552.1 and WP_083732660.1.
- Acetoacetyl-ACP + 20 H+ + 6 Malonyl-[acyl-carrier protein] + 14 NADPH → 6 Acyl carrier protein + 6 CO2 + 7 H2O + 14 NADP+ + Palmitoyl-ACP (n-C16:0ACP) in the cytosol. Fatty acid biosynthesis (n-C16:0), encoded by WP_077022668.1 and WP_077026246.1 and WP_077026552.1 and WP_083732660.1.
- Dodecanoyl-ACP (n-C12:0ACP) + 2 H+ + Malonyl-[acyl-carrier protein] + NADPH → (R)-3-Hydroxytetradecanoyl-[acyl-carrier protein] + Acyl carrier protein + CO2 + NADP+ in the cytosol. 3-hydroxy-myristoyl-ACP synthesis, encoded by (WP_077026246.1 and WP_083732660.1) or (WP_077023571.1 and WP_077025301.1 and WP_077028050.1) or (WP_077024151.1 and WP_077025301.1 and WP_077028050.1).
- Acetyl-CoA + H+ + Malonyl-[acyl-carrier protein] → Acetoacetyl-ACP + CO2 + CoA in the cytosol. Beta-ketoacyl-ACP synthase (2) (EC 2.3.1.180), encoded by WP_077024153.1 or WP_077028050.1 or (WP_077025301.1 and WP_077028050.1).
- H+ + Malonyl-[acyl-carrier protein] → Acetyl-ACP + CO2 in the cytosol. Malonyl-ACP decarboxylase (EC 4.1.1.87), encoded by WP_077024153.1 or WP_077025301.1 or WP_077028050.1.
- 3-Oxododecanoyl-CoA + CoA → Acetyl-CoA + Decanoyl-CoA (n-C10:0CoA) in the cytosol. Acetyl-CoA C-acyltransferase (decanoyl-CoA) (r) (EC 2.3.1.9), encoded by WP_077022509.1.
- H2O + 0.02 CDPdiacylglycerol (E coli) → CMP + 2 H+ + 0.02 Phosphatidate (E.coli) in the cytosol. CDP-Diacylglycerol pyrophostatase (Ecoli), no gene assigned.
- CTP + H+ + 0.02 Phosphatidate (E.coli) ⇌ Diphosphate + 0.02 CDPdiacylglycerol (E coli) in the cytosol. CDP-Diacylglycerol synthetase (Ecoli), encoded by WP_077028715.1.
- 3-Oxododecanoyl-CoA + H+ + NADH ⇌ (S)-3-Hydroxydodecanoyl-CoA + NAD+ in the cytosol. 3-hydroxyacyl-CoA dehydrogenase (3-oxododecanoyl-CoA) (EC 1.1.1.35), encoded by WP_077022510.1 or WP_077023334.1.
- (S)-3-Hydroxydodecanoyl-CoA + NAD+ → 3-Oxododecanoyl-CoA + H+ + NADH in the cytosol. 3-hydroxyacyl-CoA dehydrogenase (3-oxododecanoyl-CoA) (EC 1.1.1.35), encoded by WP_077022510.1 or WP_077025876.1.
- 3-Oxooctadecanoyl-CoA + H+ + NADH ⇌ (S)-3-Hydroxyoctadecanoyl-CoA + NAD+ in the cytosol. 3-hydroxyacyl-CoA dehydrogenase (3-oxooctadecanoyl-CoA), peroxisomal (EC 1.1.1.35), encoded by WP_077022510.1 or WP_077023334.1.
- (S)-3-Hydroxyoctadecanoyl-CoA + NAD+ → 3-Oxooctadecanoyl-CoA + H+ + NADH in the cytosol. 3-hydroxyacyl-CoA dehydrogenase (3-oxooctadecanoyl-CoA) (EC 1.1.1.35), encoded by WP_077022510.1 or WP_077025876.1.

Genes: WP_077022509.1, WP_077025088.1, WP_077023369.1, WP_077025550.1, WP_077026851.1, WP_099091820.1, WP_083731978.1, WP_083732191.1, WP_077022511.1, WP_077024153.1, WP_077028050.1, WP_077022668.1, WP_077026246.1, WP_077026552.1, WP_083732660.1, WP_077025876.1, WP_077028715.1, WP_077022510.1, WP_077023334.1, WP_077026322.1, WP_077025301.1, WP_077023571.1, WP_077024151.1

Subsystem: Membrane Lipid Metabolism